Organism: Bacillus safensis. Proteins placed by automatic annotation (unreviewed entries).

Sub-pathway: UDP-N-acetyl-alpha-D-glucosamine from N-acetyl-alpha-D-glucosamine 1-phosphate
Step 1 of 1: UDP-N-acetylglucosamine diphosphorylase (EC 2.7.7.23); glucosamine-1-phosphate N-acetyltransferase (EC 2.3.1.157). Genes: glmU (FX981_01481, A0A0M2EAQ5)
  N-acetyl-alpha-D-glucosamine 1-phosphate + UTP + H(+) = UDP-N-acetyl-alpha-D-glucosamine + diphosphate [RHEA:13509]
  alpha-D-glucosamine 1-phosphate + acetyl-CoA = N-acetyl-alpha-D-glucosamine 1-phosphate + CoA + H(+) [RHEA:13725]

Pathway: UDP-N-acetyl-alpha-D-glucosamine biosynthesis (nucleotide-sugar biosynthesis) in Bacillus safensis.
